Organism: Chaetomium globosum CBS 148.51. Proteins placed by automatic annotation (unreviewed entries).

Other members. Genes: CHGG_07141 (Q2GY13)

Pathway: ergosterol biosynthesis (steroid metabolism) in Chaetomium globosum CBS 148.51.
